Clusters of the STRING functional association network
Organism: Brevibacillus laterosporus DSM 25

Mixed, incl. Domain of unknown function (DUF4111), and START-like domain superfamily: C4A76_23145, C4A76_23150, C4A76_18350, C4A76_18705, GCA_000374385_04640, C4A76_19885
Mixed, incl. FomD-like superfamily, and Stage II sporulation protein M: C4A76_19155, C4A76_05425, C4A76_08975, C4A76_08970, C4A76_03355
Mixed, incl. Major Facilitator Superfamily, and GIY-YIG catalytic domain: C4A76_11565, C4A76_19315, C4A76_12900, C4A76_04775, C4A76_04770, C4A76_23535, C4A76_17155, C4A76_10270, C4A76_05470, C4A76_05720, C4A76_05840, C4A76_16000, C4A76_16005, C4A76_21280, GCA_000374385_03528, C4A76_07020, GCA_000374385_03904, C4A76_08035, C4A76_08030, GCA_000374385_04026, C4A76_08020, C4A76_08015, C4A76_16635, GCA_000374385_04468, GCA_000374385_04469, GCA_000374385_04470, GCA_000374385_04471, GCA_000374385_04472, C4A76_24785
Mixed, incl. Major Facilitator Superfamily, and GIY-YIG catalytic domain: C4A76_11565, C4A76_19315, C4A76_12900, C4A76_23535, C4A76_17155, C4A76_10270, C4A76_05470, C4A76_05840, C4A76_16000, C4A76_16005, C4A76_21280, C4A76_16635, GCA_000374385_04468, GCA_000374385_04469, GCA_000374385_04470, GCA_000374385_04471, GCA_000374385_04472
Mixed, incl. GIY-YIG catalytic domain, and Response to organic substance: C4A76_19315, C4A76_23535, C4A76_17155, C4A76_05470, C4A76_16000, GCA_000374385_04468, GCA_000374385_04469, GCA_000374385_04470, GCA_000374385_04471, GCA_000374385_04472
Mixed, incl. GIY-YIG catalytic domain, and AAA domain (dynein-related subfamily): GCA_000374385_04468, GCA_000374385_04469, GCA_000374385_04470, GCA_000374385_04471, GCA_000374385_04472
Mixed, incl. Bacilysin exporter BacE, putative, and Transmembrane secretion effector: C4A76_11565, C4A76_12900, C4A76_10270, C4A76_05840, C4A76_16005, C4A76_21280, C4A76_16635
Mixed, incl. GNAT acetyltransferase YdfB-like, and DeoR-like helix-turn-helix domain: C4A76_04775, C4A76_04770, C4A76_05720, GCA_000374385_03904, C4A76_08020, C4A76_08015
Mixed, incl. RlpA-like domain superfamily, and CAAX-box protein maturation: GCA_000374385_01098, C4A76_12235, GCA_000374385_01100, C4A76_20310, bofA, C4A76_13250, C4A76_13245, recR, C4A76_13235, C4A76_23295, GCA_000374385_04479
RlpA-like domain superfamily, and CAAX-box protein maturation: C4A76_12235, C4A76_20310, C4A76_13245, C4A76_23295, GCA_000374385_04479
Two-component regulatory system, and His Kinase A (phosphoacceptor) domain: C4A76_02890, C4A76_02895, C4A76_03525, C4A76_03530, C4A76_03535, C4A76_21455, C4A76_21450, C4A76_19220, C4A76_19215, C4A76_24285, C4A76_24280, C4A76_24275, C4A76_04150, C4A76_04120, C4A76_23695, C4A76_23690, C4A76_03115, C4A76_03110, C4A76_09020, C4A76_10350, GCA_000374385_01506, C4A76_10320, C4A76_10305, C4A76_10220, C4A76_10215, C4A76_13910, C4A76_13915, C4A76_14085, C4A76_14090, C4A76_14250, C4A76_14255, C4A76_22700, C4A76_20290, C4A76_08820, C4A76_08815, C4A76_08615, C4A76_08610, C4A76_16060, C4A76_16065, C4A76_12575, C4A76_12580, C4A76_12585, C4A76_21355, GCA_000374385_03143, C4A76_06875, C4A76_20535, C4A76_20530, C4A76_20525, C4A76_23210, C4A76_16730, C4A76_16725, C4A76_15395, C4A76_15400, C4A76_05605, C4A76_05600, C4A76_18655
Two-component regulatory system, and PAS fold-4: C4A76_02890, C4A76_02895, C4A76_21455, C4A76_21450, C4A76_19220, C4A76_19215, C4A76_24285, C4A76_24280, C4A76_24275, C4A76_04150, C4A76_04120, C4A76_23695, C4A76_23690, C4A76_03115, C4A76_03110, C4A76_09020, C4A76_10350, GCA_000374385_01506, C4A76_10320, C4A76_10305, C4A76_10220, C4A76_10215, C4A76_13910, C4A76_13915, C4A76_14085, C4A76_14090, C4A76_14250, C4A76_14255, C4A76_22700, C4A76_20290, C4A76_08820, C4A76_08815, C4A76_08615, C4A76_08610, C4A76_16060, C4A76_16065, C4A76_12575, C4A76_12580, C4A76_12585, C4A76_21355, GCA_000374385_03143, C4A76_06875, C4A76_23210, C4A76_16730, C4A76_16725, C4A76_15395, C4A76_15400, C4A76_05605, C4A76_05600, C4A76_18655
Two-component regulatory system, and PAS fold-4: C4A76_02890, C4A76_02895, C4A76_21455, C4A76_21450, C4A76_19220, C4A76_19215, C4A76_04150, C4A76_04120, C4A76_23695, C4A76_23690, C4A76_03115, C4A76_03110, C4A76_09020, C4A76_10350, GCA_000374385_01506, C4A76_10320, C4A76_10305, C4A76_10220, C4A76_10215, C4A76_13910, C4A76_13915, C4A76_14085, C4A76_14090, C4A76_14250, C4A76_14255, C4A76_22700, C4A76_20290, C4A76_08820, C4A76_08815, C4A76_08615, C4A76_08610, C4A76_16060, C4A76_16065, C4A76_21355, GCA_000374385_03143, C4A76_06875, C4A76_23210, C4A76_16730, C4A76_16725, C4A76_15395, C4A76_15400, C4A76_05605, C4A76_05600, C4A76_18655
Two-component regulatory system, and Diguanylate cyclase: C4A76_02890, C4A76_02895, C4A76_21455, C4A76_21450, C4A76_04150, C4A76_23695, C4A76_23690, C4A76_03115, C4A76_03110, C4A76_09020, C4A76_10350, GCA_000374385_01506, C4A76_10305, C4A76_10220, C4A76_10215, C4A76_13910, C4A76_13915, C4A76_14085, C4A76_14090, C4A76_14250, C4A76_14255, C4A76_22700, C4A76_20290, C4A76_08820, C4A76_08815, C4A76_08615, C4A76_08610, C4A76_16060, C4A76_16065, C4A76_21355, GCA_000374385_03143, C4A76_23210, C4A76_16730, C4A76_16725, C4A76_15395, C4A76_05605, C4A76_05600, C4A76_18655
Two-component regulatory system, and Diguanylate cyclase: C4A76_21455, C4A76_21450, C4A76_04150, C4A76_23695, C4A76_23690, C4A76_09020, C4A76_10350, GCA_000374385_01506, C4A76_10305, C4A76_10220, C4A76_10215, C4A76_14250, C4A76_14255, C4A76_22700, C4A76_20290, C4A76_08820, C4A76_08815, C4A76_08615, C4A76_08610, C4A76_16060, C4A76_16065, C4A76_21355, GCA_000374385_03143, C4A76_23210, C4A76_16730, C4A76_16725, C4A76_15395, C4A76_05605, C4A76_05600, C4A76_18655
His Kinase A (phosphoacceptor) domain, and Diguanylate cyclase: C4A76_04150, C4A76_09020, C4A76_10350, GCA_000374385_01506, C4A76_10305, C4A76_10220, C4A76_10215, C4A76_14250, C4A76_14255, C4A76_22700, C4A76_20290, C4A76_16060, C4A76_16065, C4A76_21355, GCA_000374385_03143, C4A76_23210, C4A76_15395, C4A76_05605, C4A76_05600, C4A76_18655
Diguanylate cyclase, and Signal transduction histidine kinase, dimerisation/phosphoacceptor domain superfamily: C4A76_04150, C4A76_09020, C4A76_10305, C4A76_22700, C4A76_20290, C4A76_16060, C4A76_16065, C4A76_21355, GCA_000374385_03143, C4A76_23210, C4A76_15395, C4A76_05605, C4A76_05600, C4A76_18655
Diguanylate cyclase, and GAF domain: C4A76_04150, C4A76_09020, C4A76_10305, C4A76_22700, C4A76_21355, GCA_000374385_03143, C4A76_23210
Two-component regulatory system: C4A76_21455, C4A76_21450, C4A76_08615, C4A76_08610, C4A76_16730, C4A76_16725
Mixed, incl. Regulation of single-species biofilm formation, and tRNA 3-trailer cleavage: C4A76_09880, C4A76_09875, C4A76_09870, walK, C4A76_09860
Sigma-54 interaction domain, ATP-binding site 2: C4A76_02300, rpoN, C4A76_17135, C4A76_15900, C4A76_24665
Glycine catabolic process, and Gamma-aminobutyric acid metabolic process: gcvH, C4A76_05330, C4A76_05335, gcvT, gcvPA, gcvPB
Mixed, incl. ABC transporter permease protein, BceB-type, and MacB, ATP-binding domain: C4A76_17315, C4A76_15565, C4A76_22410, C4A76_22415, C4A76_22420, C4A76_08680, C4A76_08675, C4A76_11630, C4A76_05595, C4A76_05590, C4A76_07820, C4A76_07825, C4A76_07830, C4A76_07835, C4A76_11060, C4A76_11055
Mixed, incl. ABC transporter permease protein, BceB-type, and MacB, ATP-binding domain: C4A76_08680, C4A76_08675, C4A76_07820, C4A76_07825, C4A76_07830, C4A76_07835, C4A76_11060, C4A76_11055
Mixed, incl. VanZ-like, and Domain of unknown function DUF1232: C4A76_17315, C4A76_15565, C4A76_11630, C4A76_05595, C4A76_05590
Single cache domain 3, and Signal transduction response regulator, citrate/malate metabolism: C4A76_22780, C4A76_22775, C4A76_15675, C4A76_15680, C4A76_15685
Flagellar assembly: C4A76_02645, C4A76_02650, flgM, C4A76_02785, flgK, C4A76_02795, C4A76_02825, C4A76_02830, fliS, C4A76_02860, C4A76_02865, C4A76_02990, C4A76_20795, C4A76_25930, GCA_000374385_00862, C4A76_09340, flgC, fliE, fliF, fliG, C4A76_09365, fliI, fliJ, C4A76_09380, C4A76_09385, C4A76_09390, flgF, C4A76_09400, C4A76_09405, fliM, C4A76_09415, C4A76_09420, C4A76_09425, fliP, fliQ, fliR, flhB, flhA, flhF, C4A76_09460, C4A76_09495, GCA_000374385_01460, C4A76_15440, GCA_000374385_02098, C4A76_10675, C4A76_10665, motB, C4A76_25115
Flagellar assembly: C4A76_02645, C4A76_02650, flgM, C4A76_02785, flgK, C4A76_02795, C4A76_02825, C4A76_02830, fliS, C4A76_02860, C4A76_02865, C4A76_02990, C4A76_20795, C4A76_25930, GCA_000374385_00862, C4A76_09340, flgC, fliE, fliF, fliG, C4A76_09365, fliI, fliJ, C4A76_09380, C4A76_09385, flgF, C4A76_09405, fliM, C4A76_09415, C4A76_09420, C4A76_09425, fliP, fliQ, fliR, flhB, flhA, flhF, C4A76_09460, C4A76_09495, GCA_000374385_01460, C4A76_15440, motB, C4A76_25115
Cilium: C4A76_02645, C4A76_02650, C4A76_02785, flgK, C4A76_02795, C4A76_02825, C4A76_02830, fliS, C4A76_02860, C4A76_02865, C4A76_02990, C4A76_20795, C4A76_09340, flgC, fliE, fliF, fliG, C4A76_09365, fliI, fliJ, C4A76_09380, C4A76_09385, flgF, C4A76_09405, fliM, C4A76_09415, C4A76_09420, C4A76_09425, fliP, fliQ, fliR, flhB, flhA, flhF, C4A76_09460, GCA_000374385_01460, motB, C4A76_25115
Cilium: C4A76_02990, C4A76_09340, flgC, fliE, fliF, fliG, C4A76_09365, fliI, fliJ, C4A76_09380, C4A76_09385, flgF, C4A76_09405, fliM, C4A76_09420, C4A76_09425, fliP, fliQ, fliR, flhB, flhA, flhF, C4A76_09460
Cytoskeletal motor activity, and Bacterial-type flagellum basal body, rod: C4A76_02990, C4A76_09340, flgC, fliE, fliF, fliG, C4A76_09365, fliI, fliJ, C4A76_09380, C4A76_09385, flgF
Cytoskeletal motor activity, and Bacterial-type flagellum basal body, rod: C4A76_09340, flgC, fliE, fliF, fliG
Cell projection assembly, and Cytoskeletal motor activity: C4A76_09365, fliI, fliJ, C4A76_09380, C4A76_09385
Mixed, incl. Bacterial flagellum protein export, and Bacterial-type flagellum basal body: C4A76_09405, fliM, C4A76_09420, C4A76_09425, fliP, fliQ, fliR, flhB, flhA, flhF, C4A76_09460
Bacterial flagellum protein export, and Bacterial flagellum: fliP, fliQ, fliR, flhB, flhA
Flagellar assembly: C4A76_02645, C4A76_02650, C4A76_02785, flgK, C4A76_02795, C4A76_02825, C4A76_02830, fliS, C4A76_02860, C4A76_02865, C4A76_20795, C4A76_09415, GCA_000374385_01460, motB, C4A76_25115
Mixed, incl. Bacterial-type flagellum hook, and CheC-like protein: C4A76_02785, flgK, C4A76_02795, C4A76_02825, C4A76_02830, fliS, C4A76_09415
OmpA family, and Motility protein A-like: C4A76_02645, C4A76_02650, C4A76_02860, C4A76_02865, motB, C4A76_25115
Mixed, incl. Lipid oxidation, and Butanoate metabolism: C4A76_02105, C4A76_02315, C4A76_02320, C4A76_02325, C4A76_02330, C4A76_02480, C4A76_11350, C4A76_11310, C4A76_11270, C4A76_11260, C4A76_12755, C4A76_12845, C4A76_12850, ackA, C4A76_13000, C4A76_13005, C4A76_13010, C4A76_04825, C4A76_04810, C4A76_04800, C4A76_04280, C4A76_12405, C4A76_12355, pduL, pflA, pflB, C4A76_05560, C4A76_08505, C4A76_08500, mmsA, C4A76_08490, C4A76_08485, C4A76_08480, prpB, prpD, C4A76_08465, C4A76_08460, C4A76_14625, C4A76_14630, C4A76_14635, C4A76_14655, C4A76_06650, C4A76_06655, C4A76_06720, C4A76_20515, C4A76_06210, C4A76_06215, C4A76_06240, C4A76_18470, ackA-2, C4A76_00985, C4A76_16840, C4A76_22135
Transducer, and CheW-like domain: C4A76_10370, C4A76_11490, C4A76_03920, cheB, C4A76_09470, C4A76_09475, C4A76_09480, cheD, C4A76_10310, C4A76_10160, C4A76_10085, C4A76_22690, C4A76_17855, C4A76_07075, C4A76_07395, C4A76_01610, C4A76_24125, C4A76_18940, C4A76_17625, C4A76_17525, C4A76_24940, C4A76_16675, C4A76_05650, C4A76_05640, C4A76_16795
